Protoporphyrin-IX biosynthesis in Salinarimonas soli

Class: Porphyrin-containing compound metabolism. Proteins placed by automatic annotation (unreviewed entries).

Sub-pathway: 5-aminolevulinate from glycine
Step 1 of 1: 5-aminolevulinate synthase (EC 2.3.1.37). Genes: hemA (F0L46_19025, A0A5B2V995), hemA (F0L46_07360, A0A5B2VIS0)
  succinyl-CoA + glycine + H(+) = 5-aminolevulinate + CO2 + CoA [RHEA:12921]

Sub-pathway: coproporphyrinogen-III from 5-aminolevulinate
Step 1 of 4: porphobilinogen synthase (EC 4.2.1.24). Genes: hemB (F0L46_06925, A0A5B2VHA8)
  2 5-aminolevulinate = porphobilinogen + 2 H2O + H(+) [RHEA:24064]
Step 2 of 4: hydroxymethylbilane synthase (EC 2.5.1.61). Genes: hemC (F0L46_07955, A0A5B2VIA7)
  4 porphobilinogen + H2O = hydroxymethylbilane + 4 NH4(+) [RHEA:13185]
Step 4 of 4: uroporphyrinogen decarboxylase (EC 4.1.1.37). Genes: hemE (F0L46_07570, A0A5B2VGU4)
  uroporphyrinogen III + 4 H(+) = coproporphyrinogen III + 4 CO2 [RHEA:19865]

Sub-pathway: protoporphyrin-IX from protoporphyrinogen-IX
Step 1 of 1. Genes: hemJ (F0L46_07565, A0A5B2VI31)
  protoporphyrinogen IX + 3 A = protoporphyrin IX + 3 AH2 [RHEA:62000]
